A KEGG organism pathway
Organism: Burkholderia metallica (Prokaryotes > Bacteria > Betaproteobacteria > Burkholderia)
Projected from a reference pathway through KEGG orthologs, so not all of it need apply to this organism.

## Reactions
  Homogentisate => 4-Maleylacetoacetate. Homogentisate + Oxygen <=> 4-Maleylacetoacetate (R02519, EC 1.13.11.5). Catalysed by homogentisate 1,2-dioxygenase: WJ16_03745.
  4-Maleylacetoacetate <=> 4-Fumarylacetoacetate (R03181, EC 5.2.1.2). Catalysed by maleylacetoacetate isomerase: WJ16_14320, WJ16_24845.
  4-Fumarylacetoacetate => Fumarate + Acetoacetate. Acetoacetate + Fumarate <=> 4-Fumarylacetoacetate + H2O (R01364, EC 3.7.1.2). Catalysed by fumarylacetoacetase: WJ16_03750; fumarylacetoacetate (FAA) hydrolase: WJ16_14815.
  Acrylonitrile => Acrylamide. Acrylamide <=> Acrylonitrile + H2O (R05379, EC 4.2.1.84). Catalysed by nitrile hydratase subunit alpha: WJ16_18465; nitrile hydratase subunit beta: WJ16_18470.
  Acrylamide => Acrylic acid. Acrylic acid + Ammonia <=> Acrylamide + H2O (R05551, EC 3.5.1.4). Catalysed by amidase: WJ16_00985, WJ16_13660, WJ16_18450, WJ16_21695, WJ16_22195, WJ16_27910.
  Phenylacetaldehyde => Phenylacetic acid. Phenylacetaldehyde + NAD+ + H2O <=> Phenylacetic acid + NADH + H+ (R02536, EC 1.2.1.39). Catalysed by phenylacetaldehyde dehydrogenase: WJ16_18490, WJ16_28505.
  Phenylacetonitrile => 2-Phenylacetamide. Phenylacetonitrile + H2O <=> 2-Phenylacetamide (R07854, EC 4.2.1.84). Catalysed by nitrile hydratase subunit alpha: WJ16_18465; nitrile hydratase subunit beta: WJ16_18470.
  2-Phenylacetamide => Phenylacetic acid. 2-Phenylacetamide + H2O <=> Phenylacetic acid + Ammonia (R02540, EC 3.5.1.4). Catalysed by amidase: WJ16_00985, WJ16_13660, WJ16_18450, WJ16_21695, WJ16_22195, WJ16_27910.
  Phenylacetonitrile => Phenylacetic acid. Phenylacetonitrile + 2 H2O <=> Phenylacetic acid + Ammonia (R07855, EC 3.5.5.1). Catalysed by nitrilase: WJ16_03120.

The pathway described above: Styrene degradation - Burkholderia metallica
KEGG pathway bmec00643
Class: Metabolism > Xenobiotics biodegradation and metabolism
